tetradecanoate biosynthesis (mitochondria) in Aureococcus anophagefferens
Subsystem of phaeogem Aureococcus anophagefferens, a genome-scale metabolic model of Aureococcus anophagefferens. It holds 25 reactions and 50 genes.

- an acetoacetyl-[acp] + NADPH + H+ → NADP+ + a (3R)-3-hydroxybutanoyl-[acp] in the cytosol. acetoacetyl-[acyl-carrier protein] reductase, encoded by (EGB12205 and EGB10725 and EGB09584 and EGB01734) or (EGB10505) or (EGB08357) or (EGB03206) or (EGB04757) or (EGB12733) or (EGB06588) or (EGB09004) or (EGB07392) or (EGB09505) or (EGB10202) or (EGB12721).
- a (3R)-3-hydroxybutanoyl-[acp] → H2O + a (2E)-but-2-enoyl-[acp] in the cytosol. (3R)-3-hydroxybutanoyl-[acyl-carrier-protein] hydratase, encoded by EGB02748.
- a (2E)-but-2-enoyl-[acp] + NADPH + H+ → NADP+ + a butanoyl-[acp] in the cytosol. crotonyl-[acyl-carrier protein] reductase (NADP), encoded by EGB12383.
- a butanoyl-[acp] + malonyl-CoA + H+ → CO2 + coenzyme A + a 3-oxohexanoyl-[acp] in the cytosol. 3-oxoacyl-[acyl-carrier-protein] synthase, encoded by (EGB01850 and EGB03715) or (EGB02414 and EGB10598 and EGB04325 and EGB04066 and EGB04078 and EGB12679 and EGB04434 and EGB02850 and EGB08700 and EGB04425 and EGB06177 and EGB08860 and EGB07663 and EGB04297 and EGB07476 and EGB03943 and EGB04071 and EGB02402 and EGB12396 and EGB12877 and EGB04076 and EGB04296 and EGB08858 and EGB04091 and EGB03460) or (EGB12960) or (EGB09027) or (EGB10287) or (EGB10552).
- a 3-oxohexanoyl-[acp] + NADPH + H+ → a (3R)-3-hydroxyhexanoyl-[acp] + NADP+ in the cytosol. 3-hydroxyhexanoyl-[acyl-carrier protein] reductase, encoded by (EGB08357) or (EGB12205 and EGB10725 and EGB09584 and EGB01734) or (EGB10505) or (EGB10202) or (EGB12733) or (EGB03206) or (EGB04757) or (EGB06588) or (EGB09004) or (EGB07392) or (EGB09505) or (EGB12721).
- a (3R)-3-hydroxyhexanoyl-[acp] → a (2E)-hex-2-enoyl-[acp] + H2O in the cytosol. (3R)-3-Hydroxybutanoyl-[acyl-carrier-protein] hydro-lyase, encoded by EGB02748.
- a (2E)-hex-2-enoyl-[acp] + NADPH + H+ → a hexanoyl-[acp] + NADP+ in the cytosol. trans hex-2-enoyl-[acp] reductase, encoded by EGB12383.
- a hexanoyl-[acp] + malonyl-CoA + H+ → a 3-oxooctanoyl-[acp] + CO2 + coenzyme A in the cytosol. 3-oxoacyl-[acyl-carrier-protein] synthase, encoded by (EGB02414 and EGB10598 and EGB04325 and EGB04066 and EGB04078 and EGB12679 and EGB04434 and EGB02850 and EGB08700 and EGB04425 and EGB06177 and EGB08860 and EGB07663 and EGB04297 and EGB07476 and EGB03943 and EGB04071 and EGB02402 and EGB12396 and EGB12877 and EGB04076 and EGB04296 and EGB08858 and EGB04091 and EGB03460) or (EGB12960) or (EGB09027) or (EGB01850 and EGB03715) or (EGB10287) or (EGB10552).
- a 3-oxooctanoyl-[acp] + NADPH + H+ → a (3R)-3-hydroxyoctanoyl-[acp] + NADP+ in the cytosol. 3-oxo-octanoyl-[acyl-carrier protein] reductase, encoded by (EGB10505) or (EGB12205 and EGB10725 and EGB09584 and EGB01734) or (EGB08357) or (EGB12733) or (EGB10202) or (EGB03206) or (EGB04757) or (EGB06588) or (EGB09004) or (EGB07392) or (EGB09505) or (EGB12721).
- a (3R)-3-hydroxyoctanoyl-[acp] → a (2E)-oct-2-enoyl-[acp] + H2O in the cytosol. (3R)-3-hydroxyoctanoyl-[acyl-carrier protein] hydro-lyase (oct-2-enoyl-[acyl-carrier protein]-forming), encoded by EGB02748.
- a (2E)-oct-2-enoyl-[acp] + NADPH + H+ → an octanoyl-[acp] + NADP+ in the cytosol. trans oct-2-enoyl-[acyl-carrier protein] reductase, encoded by EGB12383.
- an octanoyl-[acp] + malonyl-CoA + H+ → a 3-oxodecanoyl-[acp] + CO2 + coenzyme A in the cytosol. 3-oxoacyl-[acyl-carrier-protein] synthase, encoded by (EGB02414 and EGB10598 and EGB04325 and EGB04066 and EGB04078 and EGB12679 and EGB04434 and EGB02850 and EGB08700 and EGB04425 and EGB06177 and EGB08860 and EGB07663 and EGB04297 and EGB07476 and EGB03943 and EGB04071 and EGB02402 and EGB12396 and EGB12877 and EGB04076 and EGB04296 and EGB08858 and EGB04091 and EGB03460) or (EGB12960) or (EGB09027) or (EGB01850 and EGB03715) or (EGB10287) or (EGB10552).
- a 3-oxodecanoyl-[acp] + NADPH + H+ → a (3R)-3-hydroxydecanoyl-[acp] + NADP+ in the cytosol. 3-oxo-decanoyl-[acyl-carrier protein] reductase, encoded by (EGB10505) or (EGB08357) or (EGB12205 and EGB10725 and EGB09584 and EGB01734) or (EGB03206) or (EGB04757) or (EGB12733) or (EGB06588) or (EGB09004) or (EGB07392) or (EGB09505) or (EGB10202) or (EGB12721).
- a (3R)-3-hydroxydecanoyl-[acp] → a (2E)-dec-2-enoyl-[acp] + H2O in the cytosol. (3R)-3-hydroxydecanoyl-[acyl-carrier protein] hydro-lyase, encoded by EGB02748.
- a (2E)-dec-2-enoyl-[acp] + NADPH + H+ → a decanoyl-[acp] + NADP+ in the cytosol. trans-Δ2-decenoyl-[acp]reductase, encoded by EGB12383.
- a decanoyl-[acp] + malonyl-CoA + H+ → CO2 + coenzyme A + a 3-oxododecanoyl-[acp] in the cytosol. 3-oxoacyl-[acyl-carrier-protein] synthase, encoded by (EGB01850 and EGB03715) or (EGB02414 and EGB10598 and EGB04325 and EGB04066 and EGB04078 and EGB12679 and EGB04434 and EGB02850 and EGB08700 and EGB04425 and EGB06177 and EGB08860 and EGB07663 and EGB04297 and EGB07476 and EGB03943 and EGB04071 and EGB02402 and EGB12396 and EGB12877 and EGB04076 and EGB04296 and EGB08858 and EGB04091 and EGB03460) or (EGB12960) or (EGB09027) or (EGB10287) or (EGB10552).
- a 3-oxododecanoyl-[acp] + NADPH + H+ → a (3R)-3-hydroxydodecanoyl-[acp] + NADP+ in the cytosol. 3-oxo-dodecanoyl-[acyl-carrier protein] reductase, encoded by (EGB08357) or (EGB12205 and EGB10725 and EGB09584 and EGB01734) or (EGB10505) or (EGB10202) or (EGB12733) or (EGB04757) or (EGB06588) or (EGB09004) or (EGB03206) or (EGB07392) or (EGB09505) or (EGB12721).
- a (3R)-3-hydroxydodecanoyl-[acp] → a (2E)-dodec-2-enoyl-[acp] + H2O in the cytosol. (3R)-3-Hydroxybutanoyl-[acyl-carrier-protein] hydro-lyase, encoded by EGB02748.
- a (2E)-dodec-2-enoyl-[acp] + NADPH + H+ → a dodecanoyl-[acp] + NADP+ in the cytosol. trans dodec-2-enoyl-[acyl-carrier protein] reductase, encoded by EGB12383.
- a dodecanoyl-[acp] + H2O → a soluble [acyl-carrier protein] + laurate + H+ in the cytosol. Dodecanoyl-[acyl-carrier-protein] hydrolase, encoded by (EGB11795) or (EGB12118).
- a dodecanoyl-[acp] + malonyl-CoA + H+ → a 3-oxotetradecanoyl-[acp] + CO2 + coenzyme A in the cytosol. 3-oxoacyl-[acyl-carrier-protein] synthase, encoded by (EGB01850 and EGB03715) or (EGB02414 and EGB10598 and EGB04325 and EGB04066 and EGB04078 and EGB12679 and EGB04434 and EGB02850 and EGB08700 and EGB04425 and EGB06177 and EGB08860 and EGB07663 and EGB04297 and EGB07476 and EGB03943 and EGB04071 and EGB02402 and EGB12396 and EGB12877 and EGB04076 and EGB04296 and EGB08858 and EGB04091 and EGB03460) or (EGB12960) or (EGB09027) or (EGB10287) or (EGB10552).
- a 3-oxotetradecanoyl-[acp] + NADPH + H+ → a (3R)-3-hydroxytetradecanoyl-[acp] + NADP+ in the cytosol. 3-oxo-meristoyl-[acyl-carrier protein] reductase, encoded by (EGB08357) or (EGB12205 and EGB10725 and EGB09584 and EGB01734) or (EGB10505) or (EGB10202) or (EGB12733) or (EGB03206) or (EGB04757) or (EGB06588) or (EGB09004) or (EGB07392) or (EGB09505) or (EGB12721).
- a (3R)-3-hydroxytetradecanoyl-[acp] → a (2E)-tetradec-2-enoyl-[acp] + H2O in the cytosol. (3R)-3-Hydroxypalmitoyl-[acyl-carrier-protein] hydro-lyase, encoded by EGB02748.
- a (2E)-tetradec-2-enoyl-[acp] + NADPH + H+ → a myristoyl-[acp] + NADP+ in the cytosol. trans tetradec-2-enoyl-[acyl-carrier-protein] reductase, encoded by EGB12383.
- a myristoyl-[acp] + H2O → a soluble [acyl-carrier protein] + tetradecanoate + H+ in the cytosol. myristoyl-ACP hydrolase activity, encoded by (EGB12118) or (EGB11795).

Genes: EGB11795, EGB12118, EGB02748, EGB12205, EGB10725, EGB09584, EGB01734, EGB10505, EGB08357, EGB03206, EGB04757, EGB12733, EGB06588, EGB09004, EGB07392, EGB09505, EGB10202, EGB12721, EGB12383, EGB01850, EGB03715, EGB02414, EGB10598, EGB04325, EGB04066, EGB04078, EGB12679, EGB04434, EGB02850, EGB08700, EGB04425, EGB06177, EGB08860, EGB07663, EGB04297, EGB07476, EGB03943, EGB04071, EGB02402, EGB12396, EGB12877, EGB04076, EGB04296, EGB08858, EGB04091, EGB03460, EGB12960, EGB09027, EGB10287, EGB10552